MIER1: predicted functional interactions
Reactome functional interaction network. Organism: Homo sapiens.

MIER1 has a predicted functional interaction (classifier score) with ARID5B (0.88), CC2D1A (0.91), DR1 (0.89), EHMT2 (0.93).